Organism: Mus musculus

Inferred computationally, by protein orthology, from the curated human pathway; names of forms and residue numbers follow that pathway's proteins.

Steps:

Step 1: queuosine 5'-phosphate + H2O => queuine + D-ribose 5-phosphate
Equation: H2O + queuosine 5'-phosphate => R5P + base Q
Takes place in: cytosol
Catalysed by: QNG1, hydrolase activity (EC 3)
Where:
  R5P = D-ribofuranose 5-phosphate(2-)
  base Q = queuine
PMID: 36610787, 25884661

Participating genes (1): Qng1

Name of the pathway: tRNA modification in the nucleus and cytosol
Reactome R-MMU-6782315; GO: tRNA modification (GO:0006400)

Part of: tRNA processing

PMID: 25304425, 24315934, 23139145, 25780173, 25692999, 24490730, 24581449, 24898039